One subsystem of EMBL GEMs Proteiniborus ethanoligenes DSM 21650, a genome-scale metabolic model of Proteiniborus ethanoligenes DSM 21650: 3 reactions and 2 genes.
The model file names no subsystems; reactions are grouped by the subsystem or pathway that their identifiers have in BiGG, VMH, KEGG or MetaCyc, so a group may be only a fragment of its pathway.

- 2 Undecaprenyl-diphospho-N-acetylmuramoyl-(N-acetylglucosamine)-L-ala-D-glu-meso-2,6-diaminopimeloyl-D-ala-D-ala [cytosol] => 2 H+ [cytosol] + 2 Undecaprenyl diphosphate [cytosol] + Two linked disacharide pentapeptide murein units (uncrosslinked, middle of chain) [periplasm]. Murein polymerizing transglycosylase, encoded by WP_091725560.1.
- Two linked disacharide pentapeptide murein units (uncrosslinked, middle of chain) => D-Alanyl-D-alanine + Two disacharide linked murein units, pentapeptide corsslinked tripeptide (A2pm->A2pm) (middle of chain) in the periplasm. Murein crosslinking transpeptidase 1B:(A2pm->A2pm) (periplasm), encoded by WP_091726741.1.
- H2O + Two disacharide linked murein units, pentapeptide corsslinked tripeptide (A2pm->A2pm) (middle of chain) => D-Alanyl-D-alanine + Two disacharide linked murein units, tripeptide crosslinked tripeptide (A2pm->A2pm) (middle of chain) in the periplasm. Murein L,D-carboxypeptidase (murein5px3p) (periplasm) (EC 3.4.17.13), no gene assigned.

Genes: WP_091726741.1, WP_091725560.1

Subsystem: Murein Biosynthesis